Organism: Desulfocapsa sulfexigens DSM 10523. Proteins placed by automatic annotation (unreviewed entries).

Member. Genes: UWK_01159 (M1P7Q0)
  C-terminal L-cysteinyl-[HypE protein] + carbamoyl phosphate + ATP + H2O = C-terminal S-carboxamide-L-cysteinyl-[HypE protein] + AMP + phosphate + diphosphate + H(+) [RHEA:55636]

Pathway: [NiFe] hydrogenase maturation (protein modification) in Desulfocapsa sulfexigens DSM 10523.
